AMP biosynthesis via salvage pathway in Candidatus Cardinium hertigii

Class: Purine metabolism. Proteins placed by automatic annotation (unreviewed entries).

Sub-pathway: AMP from ADP
Step 1 of 1: adenylate kinase (EC 2.7.4.3). Genes: adk (DK880_00762, A0A2Z3L9N0), adk (EDM02_02280, A0A3N2QCG4)
  AMP + ATP = 2 ADP [RHEA:12973]
